Pathway: Penicillin and cephalosporin biosynthesis - Deinococcus aquaticus
KEGG pathway daqu00311
Organism: Deinococcus aquaticus (Prokaryotes > Bacteria > Deinococcota > Deinococcus)
Projected from a reference pathway through KEGG orthologs, so not all of it need apply to this organism.
Class: Metabolism > Biosynthesis of other secondary metabolites

Penicillins (Penams) and cephalosporins (cephems) are beta-lactam antibiotics containing 6-aminopenicillanate (6-APA) and 7-aminocephalosporanate (7-ACA) nuclei, respectively. 6-APA and 7-ACA are key intermediates for a variety of semisynthetic penicillin and cephalosporin derivatives. Penicillins are produced only by fungi, while cephalosporins (including cephamycins) are produced by fungi and bacteria. Both antibiotics are synthesized from L-2-aminoadipate, L-cysteine and L-valine through a common pathway. It starts with the condensation of these three amino acids by the non-ribosomal peptide synthetase to form the tripeptide delta-(L-2-aminoadipyl)-L-cysteinyl-D-valine (ACV). The linear ACV tripeptide is then converted to bicyclic isopenicillin N by isopenicillin N synthase, in which the beta-lactam ring is formed. Isopenicillin N is the branch point of penicillin and cephalosporin pathways.

Reactions:
- Cephalosporin C => Deacetylcephalosporin C. Cephalosporin C + H2O <=> Deacetylcephalosporin C + Acetate (R03062, EC 3.1.1.41). Catalysed by cephalosporin-C deacetylase: M8445_16190.
- Penicillin => 6-Aminopenicillanate. Penicillin + H2O <=> Carboxylate + 6-Aminopenicillanate (R02170, EC 3.5.1.11). Catalysed by penicillin G amidase: M8445_05300.
- Penicillin => Penicilloic acid. Penicillin + H2O <=> Penicilloic acid (R06363, EC 3.5.2.6). Catalysed by beta-lactamase class A: M8445_03545.
